Enzyme: Dclk1
Organism: Mus musculus (translated from human by orthology)
Modification: phosphorylation
Protein name: Serine/threonine-protein kinase DCLK1

Substrates and sites (the sources may list a subunit or partner of the modifying enzyme):
- Dclk1: Ser382 [PhosphoSite]
- Map7d1: Ser275 [PhosphoSite]; Ser308 [PhosphoSite]; Ser315 [PhosphoSite]